Solute transport > carrier-mediated transport > APC superfamily > NCS-2 family > solute transporter (NAT)
Medicago truncatula, MapMan bin assignment (PLAZA 5.0)

Identifier: 24.2.3.3.2
Parent bin: Solute transport > carrier-mediated transport > APC superfamily > NCS-2 family

Genes assigned to this bin (17):
Medtr2g016460, Medtr8g086520, Medtr4g106750, Medtr8g086535, Medtr2g103510, Medtr5g035180, Medtr3g103230, Medtr3g078270, Medtr1g021120, Medtr5g032020, Medtr3g080390, Medtr1g106085, Medtr2g084895, Medtr5g022110, Medtr8g068550, Medtr4g055290, Medtr8g063220
